AGORA2 Weissella paramesenteroides ATCC 33313: Galactose metabolism
Organism: Weissella paramesenteroides ATCC 33313
6 reactions and 8 genes.

1. b-galactosidase, EC 3.2.1.23
   Water + Lactose -> D-Galactose + D-glucose  (cytosol)
   Genes: 585506.3.peg.1536 or (585506.3.peg.472 and 585506.3.peg.473)

2. Galactokinase, EC 2.7.1.6
   ATP + D-Galactose -> ADP + D-galactopyranose 1-phosphate + proton  (cytosol)
   Genes: 585506.3.peg.135

3. Galactose-1-Phosphate Uridylyltransferase, EC 2.7.7.10, 2.7.7.64
   D-galactopyranose 1-phosphate + proton + UTP <-> Diphosphate + UDP-D-galactose(2-)  (cytosol)
   Genes: 585506.3.peg.134

4. UDPglucose 4-Epimerase, EC 5.1.3.2
   UDPglucose <-> UDP-D-galactose(2-)  (cytosol)
   Genes: 585506.3.peg.1565 or 585506.3.peg.826

5. UDPglucose-Hexose-1-Phosphate Uridylyltransferase, EC 2.7.7.12
   D-galactopyranose 1-phosphate + UDPglucose <-> D-Glucose 1-phosphate + UDP-D-galactose(2-)  (cytosol)

6. UTP-Glucose-1-Phosphate Uridylyltransferase, EC 2.7.7.9
   D-Glucose 1-phosphate + proton + UTP <-> Diphosphate + UDPglucose  (cytosol)
   Genes: 585506.3.peg.1641

Genes: 585506.3.peg.135, 585506.3.peg.134, 585506.3.peg.1641, 585506.3.peg.1536, 585506.3.peg.472, 585506.3.peg.473, 585506.3.peg.1565, 585506.3.peg.826